Glutathione metabolism in Halobacillus halophilus DSM 2266

Class: Sulfur metabolism. Proteins placed by automatic annotation (unreviewed entries).

Member: gamma-glutamyltransferase (EC 2.3.2.2); glutathione gamma-glutamate hydrolase (EC 3.4.19.13). Genes: capD1 (HBHAL_4230, I0JR02)
  an N-terminal (5-L-glutamyl)-[peptide] + an alpha-amino acid = 5-L-glutamyl amino acid + an N-terminal L-alpha-aminoacyl-[peptide] [RHEA:23904]
  an S-substituted glutathione + H2O = an S-substituted L-cysteinylglycine + L-glutamate [RHEA:59468]
  glutathione + H2O = L-cysteinylglycine + L-glutamate [RHEA:28807]
